MapMan bin: Lipid metabolism > fatty acid biosynthesis > plastidial fatty acid synthase (ptFAS) system > ketoacyl-ACP synthase (ptKAS) activities > ketoacyl-ACP synthase II
Species: Eragrostis curvula
Database: MapMan bin assignment (PLAZA 5.0)
Identifier: 5.1.4.2.2
Parent bin: Lipid metabolism > fatty acid biosynthesis > plastidial fatty acid synthase (ptFAS) system > ketoacyl-ACP synthase (ptKAS) activities

Genes assigned to this bin (1):
- EJB05_11258
